A KEGG organism pathway
Organism: Legionella fallonii (Prokaryotes > Bacteria > other Gammaproteobacteria > Legionella)
The steps and any description are KEGG's general ones. This genome's genes are matched to them by orthology.

## Reaction sequence 1 (genes listed for only part of it)
1. L-Aspartate => 4-Phospho-L-aspartate. ATP + L-Aspartate <=> ADP + 4-Phospho-L-aspartate (R00480, EC 2.7.2.4). Catalysed by bifunctional aspartokinase / homoserine dehydrogenase 1: AKHSDH (LFA_1581); bifunctional diaminopimelate decarboxylase / aspartate kinase: LFA_1953.
2. 4-Phospho-L-aspartate => L-Aspartate 4-semialdehyde. L-Aspartate 4-semialdehyde + Orthophosphate + NADP+ <=> 4-Phospho-L-aspartate + NADPH + H+ (R02291, EC 1.2.1.11). Catalysed by aspartate-semialdehyde dehydrogenase: asd (LFA_2308).
3. L-Aspartate 4-semialdehyde <=> L-Homoserine. L-Homoserine + NAD+ <=> L-Aspartate 4-semialdehyde + NADH + H+ (R01773, EC 1.1.1.3). Catalysed by bifunctional aspartokinase / homoserine dehydrogenase 1: AKHSDH. Alternatively: L-Homoserine + NADP+ <=> L-Aspartate 4-semialdehyde + NADPH + H+ (R01775, EC 1.1.1.3). Catalysed by bifunctional aspartokinase / homoserine dehydrogenase 1: AKHSDH.
4. L-Homoserine <=> O-Succinyl-L-homoserine. Reaction R01777. No gene is listed for this step.
5. O-Succinyl-L-homoserine => L-Cystathionine. Reaction R03260. No gene is listed for this step.
6. From the product of step 3: L-Homoserine => O-Phospho-L-homoserine. ATP + L-Homoserine <=> ADP + O-Phospho-L-homoserine (R01771, EC 2.7.1.39). Catalysed by homoserine kinase: thrB (LFA_1582).
7. O-Phospho-L-homoserine => L-Cystathionine. Reaction R13363. No gene is listed for this step.
8. L-Cystathionine => L-Homocysteine. L-Cystathionine + H2O <=> L-Homocysteine + Ammonia + Pyruvate (R01286, EC 4.4.1.13). Catalysed by cysteine-S-conjugate beta-lyase: metC (LFA_0960).
9. L-Homocysteine => L-Methionine. Reaction R00946 or R04405. No gene is listed for this step.

## Reaction sequence 2 (genes listed for only part of it)
1. L-Methionine => S-Adenosyl-L-methionine. Orthophosphate + Diphosphate + S-Adenosyl-L-methionine <=> ATP + L-Methionine + H2O (R00177, EC 2.5.1.6). Catalysed by S-adenosylmethionine synthetase: metK (LFA_2223).
2. S-Adenosyl-L-methionine => S-Adenosyl-L-homocysteine. Reaction R04858. No gene is listed for this step.
3. S-Adenosyl-L-homocysteine => L-Homocysteine. S-Adenosyl-L-homocysteine + H2O <=> Adenosine + L-Homocysteine (R00192, EC 3.13.2.1). Catalysed by adenosylhomocysteinase: LFA_0019, ahcY (LFA_2222).
4. L-Serine + L-Homocysteine => L-Cystathionine. Reaction R01290. No gene is listed for this step.

## Further reactions
5'-Methylthioadenosine => 5-Methylthio-D-ribose. 5'-Methylthioadenosine + H2O <=> Adenine + 5-Methylthio-D-ribose (R01401, EC 3.2.2.9). Catalysed by adenosylhomocysteine nucleosidase: LFA_3656.
5'-Methylthioadenosine => S-Methyl-5-thio-D-ribose 1-phosphate. 5'-Methylthioadenosine + Orthophosphate <=> Adenine + S-Methyl-5-thio-D-ribose 1-phosphate (R01402, EC 2.4.2.28). Catalysed by purine-nucleoside/S-methyl-5'-thioadenosine phosphorylase / adenosine deaminase: LFA_1257.
2-Hydroxy-3-keto-5-methylthiopentenyl-1-phosphate => 1,2-Dihydroxy-5-(methylthio)pent-1-en-3-one. 2-Hydroxy-3-keto-5-methylthiopentenyl-1-phosphate + H2O <=> 1,2-Dihydroxy-5-(methylthio)pent-1-en-3-one + Orthophosphate (R07394, EC 3.1.3.87). Catalysed by 2-hydroxy-3-keto-5-methylthiopentenyl-1-phosphate phosphatase: LFA_0341.
S-Adenosyl-L-homocysteine => S-Ribosyl-L-homocysteine. S-Adenosyl-L-homocysteine + H2O <=> S-Ribosyl-L-homocysteine + Adenine (R00194, EC 3.2.2.9). Catalysed by adenosylhomocysteine nucleosidase: LFA_3656.
O-Acetyl-L-serine + Hydrogen sulfide => L-Cysteine. O-Acetyl-L-serine + Hydrogen sulfide <=> L-Cysteine + Acetate (R00897, EC 2.5.1.47). Catalysed by cysteine synthase: cysK (LFA_3723).
2-Oxobutanoate <=> (S)-2-Aminobutanoate. (S)-2-Aminobutanoate + 2-Oxoglutarate <=> 2-Oxobutanoate + L-Glutamate (R10991, EC 2.6.1.42). Catalysed by branched-chain amino acid aminotransferase: ilvE (LFA_1569).
(S)-2-Aminobutanoate => gamma-L-Glutamyl-L-2-aminobutyrate. ATP + L-Glutamate + (S)-2-Aminobutanoate <=> ADP + Orthophosphate + gamma-L-Glutamyl-L-2-aminobutyrate (R10993, EC 6.3.2.2). Catalysed by glutamate---cysteine ligase: gshA (LFA_2003).
L-Cysteine <=> Pyruvate. L-Cysteine + H2O <=> Hydrogen sulfide + Pyruvate + Ammonia (R00782, EC 4.4.1.13). Catalysed by cysteine-S-conjugate beta-lyase: metC.
3-Sulfino-L-alanine => 3-Sulfinylpyruvate. 3-Sulfino-L-alanine + 2-Oxoglutarate <=> 3-Sulfinylpyruvate + L-Glutamate (R02619, EC 2.6.1.1). Catalysed by aspartate aminotransferase: aspC (LFA_0094), LFA_0130.
L-Cysteine <=> Mercaptopyruvate. L-Cysteine + 2-Oxoglutarate <=> Mercaptopyruvate + Glutamate (R00896, EC 2.6.1.1). Catalysed by aspartate aminotransferase: aspC, LFA_0130.
L-Cysteate <=> 3-Sulfopyruvate. L-Cysteate + 2-Oxoglutarate <=> 3-Sulfopyruvate + L-Glutamate (R02433, EC 2.6.1.1). Catalysed by aspartate aminotransferase: aspC, LFA_0130.
L-Cysteate => HSO3- + Pyruvate. L-Cysteate + H2O <=> Pyruvate + HSO3- + Ammonia (R07634, EC 4.4.1.25). Catalysed by L-cysteate sulfo-lyase: LFA_0645.
L-Cystine => Thiocysteine. L-Cystine + H2O <=> Pyruvate + Ammonia + Thiocysteine (R02408, EC 4.4.1.13). Catalysed by cysteine-S-conjugate beta-lyase: metC.
L-Serine => Dehydroalanine. L-Serine <=> Dehydroalanine + H2O (R00590, EC 4.3.1.17). Catalysed by L-serine dehydratase: tdcG (LFA_0818).
O-Phospho-L-serine <=> 3-Phosphonooxypyruvate. O-Phospho-L-serine + 2-Oxoglutarate <=> 3-Phosphonooxypyruvate + L-Glutamate (R04173, EC 2.6.1.52). Catalysed by phosphoserine aminotransferase: serC (LFA_1364), serC (LFA_3554).
3-Phosphonooxypyruvate <=> 3-Phospho-D-glycerate. 3-Phospho-D-glycerate + NAD+ <=> 3-Phosphonooxypyruvate + NADH + H+ (R01513, EC 1.1.1.95). Catalysed by D-3-phosphoglycerate dehydrogenase / 2-oxoglutarate reductase: LFA_3552.
O-Phospho-L-serine => L-Cysteine. O-Phospho-L-serine + Hydrogen sulfide <=> L-Cysteine + Orthophosphate (R07274, EC 2.5.1.47). Catalysed by cysteine synthase: cysK.
(2R)-3-Sulfolactate <=> 3-Sulfopyruvate. (2R)-3-Sulfolactate + NAD+ <=> 3-Sulfopyruvate + NADH + H+ (R07136, EC 1.1.1.37). Catalysed by malate dehydrogenase: mdh (LFA_3252).
D-Cysteate + H2O <=> Pyruvate + HSO3- + Ammonia (R13759). Catalysed by L-cysteate sulfo-lyase: LFA_0645.

Name of this pathway: Cysteine and methionine metabolism - Legionella fallonii
KEGG pathway lfa00270
Class: Metabolism > Amino acid metabolism
